A KEGG organism pathway
Organism: Paenibacillus protaetiae (Prokaryotes > Bacteria > Bacilli > Paenibacillus)
Projected from a reference pathway through KEGG orthologs, so not all of it need apply to this organism.

Reaction sequence 1:
(1) Acetyl-CoA + Oxaloacetate <=> Citrate. Citrate + CoA <=> Acetyl-CoA + H2O + Oxaloacetate (R00351, EC 2.3.3.5). Catalysed by 2-methylcitrate synthase: citZ (ET464_00655).
(2) Citrate <=> Isocitrate. Citrate <=> cis-Aconitate + H2O (R01325, EC 4.2.1.3). Catalysed by aconitate hydratase A / 2-methylisocitrate dehydratase: acnA (ET464_17825). Then: Isocitrate <=> cis-Aconitate + H2O (R01900, EC 4.2.1.3). Catalysed by aconitate hydratase A / 2-methylisocitrate dehydratase: acnA. Alternatively: Citrate <=> Isocitrate (R01324, EC 4.2.1.3). Catalysed by aconitate hydratase A / 2-methylisocitrate dehydratase: acnA.
(3) Isocitrate => 2-Oxoglutarate. Isocitrate + NADP+ <=> Oxalosuccinate + NADPH + H+ (R01899, EC 1.1.1.42). Catalysed by isocitrate dehydrogenase: ET464_00660. Then: Oxalosuccinate <=> 2-Oxoglutarate + CO2 (R00268, EC 1.1.1.42). Catalysed by isocitrate dehydrogenase: ET464_00660. Alternatively: Isocitrate + NADP+ <=> 2-Oxoglutarate + CO2 + NADPH + H+ (R00267, EC 1.1.1.42). Catalysed by isocitrate dehydrogenase: ET464_00660.
(4) 2-Oxoglutarate + Enzyme N6-(lipoyl)lysine => [Dihydrolipoyllysine-residue succinyltransferase] S-succinyldihydrolipoyllysine. 2-Oxoglutarate + Thiamin diphosphate <=> 3-Carboxy-1-hydroxypropyl-ThPP + CO2 (R00621, EC 1.2.4.2). Catalysed by 2-oxoglutarate dehydrogenase E1 component: ET464_09990. Then: 3-Carboxy-1-hydroxypropyl-ThPP + Enzyme N6-(lipoyl)lysine <=> [Dihydrolipoyllysine-residue succinyltransferase] S-succinyldihydrolipoyllysine + Thiamin diphosphate (R03316, EC 1.2.4.2). Catalysed by 2-oxoglutarate dehydrogenase E1 component: ET464_09990. Alternatively: 2-Oxoglutarate + Enzyme N6-(lipoyl)lysine <=> [Dihydrolipoyllysine-residue succinyltransferase] S-succinyldihydrolipoyllysine + CO2 (R01700, EC 1.2.4.2). Catalysed by 2-oxoglutarate dehydrogenase E1 component: ET464_09990.
(5) [Dihydrolipoyllysine-residue succinyltransferase] S-succinyldihydrolipoyllysine <=> Succinyl-CoA + Enzyme N6-(dihydrolipoyl)lysine. Succinyl-CoA + Enzyme N6-(dihydrolipoyl)lysine <=> CoA + [Dihydrolipoyllysine-residue succinyltransferase] S-succinyldihydrolipoyllysine (R02570, EC 2.3.1.61). Catalysed by 2-oxoglutarate dehydrogenase E2 component (dihydrolipoamide succinyltransferase): odhB (ET464_09985).
(6) Enzyme N6-(dihydrolipoyl)lysine <=> Enzyme N6-(lipoyl)lysine. Enzyme N6-(dihydrolipoyl)lysine + NAD+ <=> Enzyme N6-(lipoyl)lysine + NADH + H+ (R07618, EC 1.8.1.4). Catalysed by dihydrolipoyl dehydrogenase: lpdA (ET464_06075), lpdA (ET464_07280).
* Alternative to steps 4-5: 2-Oxoglutarate <=> Succinyl-CoA. 2 Reduced ferredoxin + Succinyl-CoA + CO2 + 2 H+ <=> 2 Oxidized ferredoxin + 2-Oxoglutarate + CoA (R01197, EC 1.2.7.11, 1.2.7.3). Catalysed by 2-oxoglutarate/2-oxoacid ferredoxin oxidoreductase subunit alpha: ET464_03975; 2-oxoglutarate/2-oxoacid ferredoxin oxidoreductase subunit beta: ET464_03980.
(7) Succinyl-CoA <=> Succinate. ATP + Succinate + CoA <=> ADP + Orthophosphate + Succinyl-CoA (R00405, EC 6.2.1.5). Catalysed by succinyl-CoA synthetase alpha subunit: sucD (ET464_03515); succinyl-CoA synthetase beta subunit: ET464_03510.
(8) Succinate <=> Fumarate. Quinone + Succinate <=> Hydroquinone + Fumarate (R02164, EC 1.3.5.1). Catalysed by succinate dehydrogenase flavoprotein subunit: sdhA (ET464_19575); succinate dehydrogenase iron-sulfur subunit: sdhB (ET464_19580); succinate dehydrogenase cytochrome b subunit: ET464_19570.
(9) Fumarate <=> (S)-Malate. (S)-Malate <=> Fumarate + H2O (R01082, EC 4.2.1.2). Catalysed by fumarate hydratase, class II: fumC (ET464_12595).
(10) (S)-Malate => Oxaloacetate. (S)-Malate + NAD+ <=> Oxaloacetate + NADH + H+ (R00342, EC 1.1.1.37). Catalysed by malate dehydrogenase: mdh (ET464_00665). Alternatively: (S)-Malate + Quinone <=> Oxaloacetate + Hydroquinone (R00361, EC 1.1.5.4). Catalysed by malate dehydrogenase (quinone): ET464_15490.

Reaction sequence 2:
(1) Pyruvate + Thiamin diphosphate => 2-(alpha-Hydroxyethyl)thiamine diphosphate. Pyruvate + Thiamin diphosphate <=> 2-(alpha-Hydroxyethyl)thiamine diphosphate + CO2 (R00014, EC 1.2.4.1). Catalysed by pyruvate dehydrogenase E1 component subunit alpha: pdhA (ET464_06090); pyruvate dehydrogenase E1 component subunit beta: ET464_06085.
(2) 2-(alpha-Hydroxyethyl)thiamine diphosphate + Enzyme N6-(lipoyl)lysine <=> [Dihydrolipoyllysine-residue acetyltransferase] S-acetyldihydrolipoyllysine + Thiamin diphosphate (R03270, EC 1.2.4.1). Catalysed by pyruvate dehydrogenase E1 component subunit alpha: pdhA; pyruvate dehydrogenase E1 component subunit beta: ET464_06085.
(3) [Dihydrolipoyllysine-residue acetyltransferase] S-acetyldihydrolipoyllysine <=> Acetyl-CoA + Enzyme N6-(dihydrolipoyl)lysine. Acetyl-CoA + Enzyme N6-(dihydrolipoyl)lysine <=> CoA + [Dihydrolipoyllysine-residue acetyltransferase] S-acetyldihydrolipoyllysine (R02569, EC 2.3.1.12). Catalysed by pyruvate dehydrogenase E2 component (dihydrolipoyllysine-residue acetyltransferase): ET464_06080.
* Alternative to steps 1-3: Pyruvate => Acetyl-CoA. Pyruvate + CoA + NAD+ <=> Acetyl-CoA + CO2 + NADH + H+ (R00209, EC 1.2.1.104). Catalysed by pyruvate dehydrogenase E1 component subunit alpha: pdhA; pyruvate dehydrogenase E1 component subunit beta: ET464_06085; dihydrolipoyl dehydrogenase: lpdA; pyruvate dehydrogenase E2 component (dihydrolipoyllysine-residue acetyltransferase): ET464_06080. Alternatively: 2 Reduced ferredoxin + Acetyl-CoA + CO2 + 2 H+ <=> 2 Oxidized ferredoxin + Pyruvate + CoA (R01196, EC 1.2.7.11). Catalysed by 2-oxoglutarate/2-oxoacid ferredoxin oxidoreductase subunit alpha: ET464_03975; 2-oxoglutarate/2-oxoacid ferredoxin oxidoreductase subunit beta: ET464_03980.
(4) Enzyme N6-(dihydrolipoyl)lysine <=> Enzyme N6-(lipoyl)lysine. Reaction R07618 (lpdA), as in step 6 of reaction sequence 1.

Compounds on the reference map, across all species:
Pyruvate; Acetyl-CoA; 2-Oxoglutarate; Oxaloacetate; Succinate; Thiamin diphosphate; Phosphoenolpyruvate; Succinyl-CoA; Fumarate; (S)-Malate; Citrate; Isocitrate; cis-Aconitate; 2-(alpha-Hydroxyethyl)thiamine diphosphate; Oxalosuccinate; 3-Carboxy-1-hydroxypropyl-ThPP; Enzyme N6-(lipoyl)lysine; Enzyme N6-(dihydrolipoyl)lysine; [Dihydrolipoyllysine-residue succinyltransferase] S-succinyldihydrolipoyllysine; [Dihydrolipoyllysine-residue acetyltransferase] S-acetyldihydrolipoyllysine

The pathway described above: Citrate cycle (TCA cycle) - Paenibacillus protaetiae
KEGG pathway pprt00020
Class: Metabolism > Carbohydrate metabolism

The citrate cycle (TCA cycle, Krebs cycle) is an important aerobic pathway for the final steps of the oxidation of carbohydrates and fatty acids. The cycle starts with acetyl-CoA, the activated form of acetate, derived from glycolysis and pyruvate oxidation for carbohydrates and from beta oxidation of fatty acids. The two-carbon acetyl group in acetyl-CoA is transferred to the four-carbon compound of oxaloacetate to form the six-carbon compound of citrate. In a series of reactions two carbons in citrate are oxidized to CO2 and the reaction pathway supplies NADH for use in the oxidative phosphorylation and other metabolic processes. The pathway also supplies important precursor metabolites including 2-oxoglutarate. At the end of the cycle the remaining four-carbon part is transformed back to oxaloacetate. According to the genome sequence data, many organisms seem to lack genes for the full cycle, but contain genes for specific segments.

Modules complete in this genome:
* Citrate cycle, first carbon oxidation, oxaloacetate => 2-oxoglutarate (M00010)
* Citrate cycle, second carbon oxidation, 2-oxoglutarate => oxaloacetate (M00011)
* Citrate cycle (TCA cycle, Krebs cycle) (M00009)
* Pyruvate oxidation, pyruvate => acetyl-CoA (M00307)

Related pathways:
* Glycolysis / Gluconeogenesis; Ascorbate and aldarate metabolism; Fatty acid biosynthesis; Fatty acid elongation; Fatty acid degradation; Oxidative phosphorylation; Arginine biosynthesis; Alanine, aspartate and glutamate metabolism; Valine, leucine and isoleucine degradation; Tyrosine metabolism; D-Amino acid metabolism; Glyoxylate and dicarboxylate metabolism
